Pyridoxine 5'-phosphate biosynthesis in Achromobacter dolens

Class: Cofactor biosynthesis. Proteins placed by automatic annotation (unreviewed entries).

Sub-pathway: pyridoxine 5'-phosphate from D-erythrose 4-phosphate
Step 3 of 5: phosphoserine transaminase (EC 2.6.1.52). Genes: serC (LMG26841_03292, A0A6S7D483)
  4-(phosphooxy)-L-threonine + 2-oxoglutarate = (R)-3-hydroxy-2-oxo-4-phosphooxybutanoate + L-glutamate [RHEA:16573]
  O-phospho-L-serine + 2-oxoglutarate = 3-phosphooxypyruvate + L-glutamate [RHEA:14329]
Step 5 of 5: pyridoxine 5'-phosphate synthase (EC 2.6.99.2). Genes: pdxJ (LMG26841_00073, A0A6S7CKQ4)
  3-amino-2-oxopropyl phosphate + 1-deoxy-D-xylulose 5-phosphate = pyridoxine 5'-phosphate + phosphate + 2 H2O + H(+) [RHEA:15265]
